Organism: Mucisphaera calidilacus. Proteins placed by automatic annotation (unreviewed entries).

Member: beta-ketoacyl-[acyl-carrier-protein] synthase III (EC 2.3.1.180). Genes: fabH (Pan265_09500, A0A518BVU6)
  malonyl-[ACP] + acetyl-CoA + H(+) = 3-oxobutanoyl-[ACP] + CO2 + CoA [RHEA:12080]
Member: 3-oxoacyl-[acyl-carrier-protein] reductase (EC 1.1.1.100). Genes: fabG_1 (Pan265_09480, A0A518BVU1)
  a (3R)-hydroxyacyl-[ACP] + NADP(+) = a 3-oxoacyl-[ACP] + NADPH + H(+) [RHEA:17397]
Member: beta-ketoacyl-[acyl-carrier-protein] synthase I (EC 2.3.1.41); beta-ketoacyl-[acyl-carrier-protein] synthase II (EC 2.3.1.179). Genes: fabF_1 (Pan265_00840, A0A518BTG1), fabF_3 (Pan265_09460, A0A518BVU8)
  a fatty acyl-[ACP] + malonyl-[ACP] + H(+) = a 3-oxoacyl-[ACP] + holo-[ACP] + CO2 [RHEA:22836]
  (9Z)-hexadecenoyl-[ACP] + malonyl-[ACP] + H(+) = 3-oxo-(11Z)-octadecenoyl-[ACP] + holo-[ACP] + CO2 [RHEA:55040]
Other members. Genes: acpP_1 (Pan265_09470, A0A518BVU3), acpP_2 (Pan265_09920, A0A518BVY2), accB (Pan265_17560, A0A518BY39)

Pathway: fatty acid biosynthesis (lipid metabolism) in Mucisphaera calidilacus.
